Organism: Acetivibrio clariflavus DSM 19732. Proteins placed by automatic annotation (unreviewed entries).

Sub-pathway: D-fructose 6-phosphate from N-acetylneuraminate
Step 5 of 5: glucosamine-6-phosphate deaminase (EC 3.5.99.6). Genes: nagB (Clocl_2920, G8LTH2)
  alpha-D-glucosamine 6-phosphate + H2O = beta-D-fructose 6-phosphate + NH4(+) [RHEA:12172]

Pathway: N-acetylneuraminate degradation (amino-sugar metabolism) in Acetivibrio clariflavus DSM 19732.
